NAD(+) biosynthesis in Epibacterium ulvae

Class: Cofactor biosynthesis. Proteins placed by automatic annotation (unreviewed entries).

Sub-pathway: iminoaspartate from L-aspartate (oxidase route)
Step 1 of 1: L-aspartate oxidase (EC 1.4.3.16). Genes: SAMN04488118_108189 (A0A1G5R4Q5)
  L-aspartate + O2 = iminosuccinate + H2O2 [RHEA:25876]

Sub-pathway: nicotinate D-ribonucleotide from nicotinate
Step 1 of 1: nicotinate phosphoribosyltransferase (EC 6.3.4.21). Genes: pncB (SAMN04488118_12210, A0A1G5RJT9)
  5-phospho-alpha-D-ribose 1-diphosphate + nicotinate + ATP + H2O = nicotinate beta-D-ribonucleotide + ADP + phosphate + diphosphate [RHEA:36163]

Sub-pathway: quinolinate from iminoaspartate
Step 1 of 1: quinolinate synthase (EC 2.5.1.72). Genes: nadA (SAMN04488118_108190, A0A1G5R4W3)
  iminosuccinate + dihydroxyacetone phosphate = quinolinate + phosphate + 2 H2O + H(+) [RHEA:25888]

Sub-pathway: nicotinate D-ribonucleotide from quinolinate
Step 1 of 1: nicotinate-nucleotide diphosphorylase (carboxylating) (EC 2.4.2.19). Genes: SAMN04488118_108188 (A0A1G5R5G4)
  nicotinate beta-D-ribonucleotide + CO2 + diphosphate = quinolinate + 5-phospho-alpha-D-ribose 1-diphosphate + 2 H(+) [RHEA:12733]

Sub-pathway: deamido-NAD(+) from nicotinate D-ribonucleotide
Step 1 of 1: nicotinate-nucleotide adenylyltransferase (EC 2.7.7.18). Genes: nadD (SAMN04488118_107114, A0A1G5R1E7)
  nicotinate beta-D-ribonucleotide + ATP + H(+) = deamido-NAD(+) + diphosphate [RHEA:22860]

Sub-pathway: NAD(+) from deamido-NAD(+) (L-Gln route)
Step 1 of 1: NAD(+) synthase (glutamine-hydrolyzing) (EC 6.3.5.1). Genes: nadE (SAMN04488118_109131, A0A1G5R6J6)
  deamido-NAD(+) + L-glutamine + ATP + H2O = L-glutamate + AMP + diphosphate + NAD(+) + H(+) [RHEA:24384]
